Cell cycle organisation > mitosis and meiosis > meiotic recombination > meiotic crossover > class I interference-sensitive crossover pathway > accessory protein (SPO22/ZIP4)
Setaria viridis, MapMan bin assignment (PLAZA 5.0)

Identifier: 13.3.5.5.1.5
Parent bin: Cell cycle organisation > mitosis and meiosis > meiotic recombination > meiotic crossover > class I interference-sensitive crossover pathway

Genes assigned to this bin (1):
- LOC117854739 (TPR repeat-containing protein ZIP4)
